Anaplerotic Reactions in Burkholderia pseudomallei K96243
Subsystem of EMBL GEMs Burkholderia pseudomallei K96243, a genome-scale metabolic model of Burkholderia pseudomallei K96243. It holds 7 reactions and 7 genes.
The model file names no subsystems; reactions are grouped by the subsystem or pathway that their identifiers have in BiGG, VMH, KEGG or MetaCyc, so a group may be only a fragment of its pathway.

1. Isocitrate lyase, EC 4.1.3.1
   Isocitrate -> Glyoxylate + Succinate  (cytosol)
   Genes: YP_108783.1

2. Malate synthase, EC 2.3.3.9
   Acetyl-CoA + Glyoxylate + H2O -> CoA + H+ + L-Malate  (cytosol)
   Genes: YP_108787.1

3. Malic enzyme (NADP), EC 1.1.1.40
   L-Malate + NADP+ -> CO2 + NADPH + Pyruvate  (cytosol)
   Genes: YP_109836.1

4. Inorganic diphosphatase, EC 3.6.1.1
   H2O + Diphosphate -> H+ + 2 Phosphate  (cytosol)
   Genes: YP_107649.1 or YP_108122.1

5. Inorganic triphosphatase, EC 3.6.1.25
   H2O + Inorganic triphosphate -> H+ + Phosphate + Diphosphate  (cytosol)
   Genes: YP_108122.1

6. Phosphoenolpyruvate carboxylase, EC 4.1.1.31
   CO2 + H2O + Phosphoenolpyruvate -> H+ + Oxaloacetate + Phosphate  (cytosol)
   Genes: YP_107641.1

7. Phosphoenolpyruvate carboxykinase, EC 4.1.1.49
   ATP + Oxaloacetate -> ADP + CO2 + Phosphoenolpyruvate  (cytosol)
   Genes: YP_107949.1